Target: Il7
Organism: Rattus norvegicus (translated from human by orthology)
Identifier: F7FJK6

Regulation collected from pathway and interaction resources:
- Signalling regulators without a cited paper, each activates Il7: A0A8I5Y6P1, Cd40 [Wang]
- Signalling regulators without a cited paper, each inhibits Il7: Calca, Ifng, Il2 [Wang]
- Irf1 induces transcription of Il7 [CytReg, ExTRI; PMID 15226432, 9164960]
- A0A0G2JXN7 represses transcription of Il7 [CytReg; PMID 22698399]
- A0A8I5ZY95 induces transcription of Il7 [TRRUST, DoRothEA confidence D; PMID 11675351]
- A0A8I6AKC1 induces transcription of Il7 [CytReg; PMID 22698399]
- Irf2 represses transcription of Il7 [CytReg, ExTRI; PMID 15226432]